Pathway: RNA degradation - Haloferax volcanii SVX82
KEGG pathway hln03018
Organism: Haloferax volcanii SVX82 (Prokaryotes > Archaea > Methanobacteriota > Haloferax)
Derived from the reference map by orthology, which does not show that the pathway is active here.
Class: Genetic Information Processing > Folding, sorting and degradation

Genes
- eno (SVXHx_1829): Enolase [K01689; EC 4.2.1.11]
- vacB (SVXHx_0345): Exoribonuclease R [K12573; EC 3.1.13.1]
- rnj (SVXHx_1877): Ribonuclease J [K12574; EC 3.1.-.-]
- dnak (SVXHx_1539): Molecular chaperone DnaK [K04043]
- groel (SVXHx_0130): Chaperonin GroEL, HSP60 family [K04077; EC 5.6.1.7]
- groel2 (SVXHx_0410): Chaperonin GroEL, HSP60 family [K04077; EC 5.6.1.7]
- groel3 (SVXHx_0737): Chaperonin GroEL, HSP60 family [K04077; EC 5.6.1.7]
- ppk (SVXHx_1598): Polyphosphate kinase [K00937; EC 2.7.4.1]
- ppk-2 (SVXHx_1999): Polyphosphate kinase [K00937; EC 2.7.4.1]
- ppk2 (SVXHx_0070): Polyphosphate kinase 2 [K22468; EC 2.7.4.34]
